1-deoxy-D-xylulose 5-phosphate biosynthesis in Winogradskyella psychrotolerans RS-3

Class: Metabolic intermediate biosynthesis. Proteins placed by automatic annotation (unreviewed entries).

Other members. Genes: ADIWIN_3952 (S7WTM9)
